Organism: Pelusios castaneus. Proteins placed by automatic annotation (unreviewed entries).

Sub-pathway: UDP-alpha-D-xylose from UDP-alpha-D-glucuronate
Step 1 of 1: UDP-glucuronate decarboxylase (EC 4.1.1.35). Genes: ENSPCEG00000000361.1 (A0A8C8R5H8)
  UDP-alpha-D-glucuronate + H(+) = UDP-alpha-D-xylose + CO2 [RHEA:23916]

Pathway: UDP-alpha-D-xylose biosynthesis (nucleotide-sugar biosynthesis) in Pelusios castaneus.
